Histidine biosynthesis in Ruminococcus gnavus ATCC 29149

Genome GCF_009831375.1 (Clostridia); 10 of 11 orthologous groups present.

- PrsA, Phosphoribosylpyrophosphate synthetase (COG0462; EC 2.7.6.1): RGna_RS02065 (WP_022037832.1, 390 aa), RGna_RS08895 (WP_004842403.1, 394 aa)
  D-ribose 5-phosphate + ATP = 5-phospho-alpha-D-ribose 1-diphosphate + AMP + H(+)
- HisG, ATP phosphoribosyltransferase (COG0040; EC 2.4.2.17): RGna_RS03490 (WP_004843405.1, 216 aa)
  1-(5-phospho-beta-D-ribosyl)-ATP + diphosphate = 5-phospho-alpha-D-ribose 1-diphosphate + ATP
- HisI2, Phosphoribosyl-ATP pyrophosphohydrolase (COG0140; EC 3.6.1.31): RGna_RS03475 (WP_039959818.1, 427 aa)
  1-(5-phospho-beta-D-ribosyl)-ATP + H2O = 1-(5-phospho-beta-D-ribosyl)-5'-AMP + diphosphate + H(+)
- HisI1, Phosphoribosyl-AMP cyclohydrolase (COG0139; EC 3.5.4.19): RGna_RS03475 (WP_039959818.1, 427 aa)
  1-(5-phospho-beta-D-ribosyl)-5'-AMP + H2O = 1-(5-phospho-beta-D-ribosyl)-5-[(5-phospho-beta-D-ribosylamino)methylideneamino]imidazole-4-carboxamide
- HisA, Phosphoribosylformimino-5-aminoimidazole carboxamide ribonucleotide (ProFAR) isomerase (COG0106; EC 5.3.1.16): RGna_RS17240 (WP_004844555.1, 255 aa)
  1-(5-phospho-beta-D-ribosyl)-5-[(5-phospho-beta-D-ribosylamino)methylideneamino]imidazole-4-carboxamide = 5-[(5-phospho-1-deoxy-D-ribulos-1-ylimino)methylamino]-1-(5-phospho-beta-D-ribosyl)imidazole-4-carboxamide
- HisF, Imidazole glycerol-phosphate, synthase subunit (COG0107; EC 4.3.2.10): RGna_RS03475 (WP_039959818.1, 427 aa), RGna_RS14575 (WP_004841390.1, 254 aa)
  5-[(5-phospho-1-deoxy-D-ribulos-1-ylimino)methylamino]-1-(5-phospho-beta-D-ribosyl)imidazole-4-carboxamide + L-glutamine = D-erythro-1-(imidazol-4-yl)glycerol 3-phosphate + 5-amino-1-(5-phospho-beta-D-ribosyl)imidazole-4-carboxamide + L-glutamate + H(+)
- HisH, Imidazole glycerol-phosphate synthase, glutamine amidotransferase subunit (COG0118; EC 4.3.2.10): RGna_RS14570 (WP_004841388.1, 201 aa)
  5-[(5-phospho-1-deoxy-D-ribulos-1-ylimino)methylamino]-1-(5-phospho-beta-D-ribosyl)imidazole-4-carboxamide + L-glutamine = D-erythro-1-(imidazol-4-yl)glycerol 3-phosphate + 5-amino-1-(5-phospho-beta-D-ribosyl)imidazole-4-carboxamide + L-glutamate + H(+)
- HisB2, Imidazole glycerol-phosphate dehydratase (COG0131; EC 4.2.1.19): RGna_RS03480 (WP_004843403.1, 196 aa)
  D-erythro-1-(imidazol-4-yl)glycerol 3-phosphate = 3-(imidazol-4-yl)-2-oxopropyl phosphate + H2O
- HIS2, Histidinol phosphatase, PHP family (COG1387; EC 3.1.3.15): RGna_RS04705 (WP_004842711.1, 272 aa), RGna_RS14935 (WP_004841535.1, 245 aa), RGna_RS16440 (WP_004844716.1, 241 aa)
  L-histidinol phosphate + H2O = L-histidinol + phosphate
- HisD, Histidinol dehydrogenase (COG0141; EC 1.1.1.23): RGna_RS03485 (WP_004843404.1, 432 aa)
  L-histidinol + 2 NAD(+) + H2O = L-histidine + 2 NADH + 3 H(+)
Not found in this genome: HisB1/GmhB (COG0241)
